Organism: Otolemur garnettii. Proteins placed by automatic annotation (unreviewed entries).

Member: gamma-butyrobetaine dioxygenase (EC 1.14.11.1). Genes: BBOX1 (H0WXI6)
  4-(trimethylamino)butanoate + 2-oxoglutarate + O2 = carnitine + succinate + CO2 [RHEA:24028]

Pathway: carnitine biosynthesis (amine and polyamine biosynthesis) in Otolemur garnettii.
